# Arachidonic acid metabolism - Bidens hawaiensis
KEGG pathway bhw00590
Organism: Bidens hawaiensis (Eukaryotes > Plants > Eudicots > Daisy family)
Genes are placed on KEGG's reference pathway by orthology. The organism may not use every step.
Only part of this genome's gene assignments is listed here.
Class: Metabolism > Lipid metabolism

[Reactions]
- Prostaglandin H2 <=> Prostaglandin E2 (R02265, EC 5.3.99.3). Catalysed by microsomal prostaglandin-E synthase 2: 143566293, 143579321, 143584743, 143609941, 143629917.
- Leukotriene A4 => Leukotriene B4. Leukotriene A4 + H2O <=> Leukotriene B4 (R03057, EC 3.3.2.6). Catalysed by leukotriene-A4 hydrolase: 143550343, 143636852.
